# Methane metabolism - Protaetiibacter larvae
KEGG pathway lyk00680
Organism: Protaetiibacter larvae (Prokaryotes > Bacteria > Actinomycetota > Protaetiibacter)
Genes are placed on KEGG's reference pathway by orthology. The organism may not use every step.
Class: Metabolism > Energy metabolism

Serine biosynthesis, glycerate-3P => serine (module M00020, complete in this genome)
1) 3-Phospho-D-glycerate => 3-Phosphonooxypyruvate. 3-Phospho-D-glycerate + NAD+ <=> 3-Phosphonooxypyruvate + NADH + H+ (R01513, EC 1.1.1.95). Catalysed by D-3-phosphoglycerate dehydrogenase / 2-oxoglutarate reductase: FLP23_12135.
2) 3-Phosphonooxypyruvate => O-Phospho-L-serine. O-Phospho-L-serine + 2-Oxoglutarate <=> 3-Phosphonooxypyruvate + L-Glutamate (R04173, EC 2.6.1.52). Catalysed by phosphoserine aminotransferase: FLP23_04820.
3) O-Phospho-L-serine => L-Serine. O-Phospho-L-serine + H2O <=> L-Serine + Orthophosphate (R00582, EC 3.1.3.3). Catalysed by phosphoserine phosphatase: serB (FLP23_08595).

Formaldehyde assimilation, ribulose monophosphate pathway (module M00345, partly present)
1) D-Ribulose 5-phosphate + Formaldehyde => D-arabino-Hex-3-ulose 6-phosphate. Reaction R05338. No gene is listed for this step.
2) D-arabino-Hex-3-ulose 6-phosphate => D-Fructose 6-phosphate. Reaction R05339. No gene is listed for this step.
3) D-Fructose 6-phosphate => D-Fructose 1,6-bisphosphate. ATP + D-Fructose 6-phosphate <=> ADP + D-Fructose 1,6-bisphosphate (R00756, EC 2.7.1.11). Catalysed by ATP-dependent phosphofructokinase / diphosphate-dependent phosphofructokinase: FLP23_03170.
4) D-Fructose 1,6-bisphosphate <=> D-Glyceraldehyde 3-phosphate. D-Fructose 1,6-bisphosphate <=> Glycerone phosphate + D-Glyceraldehyde 3-phosphate (R01068, EC 4.1.2.13). Catalysed by fructose-bisphosphate aldolase, class II: fbaA (FLP23_05930).

Further reactions
- Glycine => L-Serine. 5,10-Methylenetetrahydrofolate + Glycine + H2O <=> Tetrahydrofolate + L-Serine (R00945, EC 2.1.2.1). Catalysed by glycine hydroxymethyltransferase: FLP23_04495.
- 2-Phospho-D-glycerate <=> Phosphoenolpyruvate. 2-Phospho-D-glycerate <=> Phosphoenolpyruvate + H2O (R00658, EC 4.2.1.11). Catalysed by enolase 1/2/3: FLP23_05720.
- Oxaloacetate => (S)-Malate. (S)-Malate + NAD+ <=> Oxaloacetate + NADH + H+ (R00342, EC 1.1.1.37). Catalysed by malate dehydrogenase: FLP23_04405.
- Acetate <=> Acetyl phosphate. ATP + Acetate <=> ADP + Acetyl phosphate (R00315, EC 2.7.2.1). Catalysed by acetate kinase: FLP23_06555.
- Acetyl phosphate <=> Acetyl-CoA. Acetyl-CoA + Orthophosphate <=> CoA + Acetyl phosphate (R00230, EC 2.3.1.8). Catalysed by phosphate acetyltransferase: FLP23_06560.
- Acetate <=> Acetyl-CoA. ATP + Acetate + CoA <=> AMP + Diphosphate + Acetyl-CoA (R00235, EC 6.2.1.1). Catalysed by acetyl-CoA synthetase: acs (FLP23_00885), acs (FLP23_02540).
- Coenzyme F420-0 => Coenzyme F420-1. Coenzyme F420-0 + GTP + L-Glutamate <=> Coenzyme F420-1 + GDP + Orthophosphate (R09399, EC 6.3.2.31). Catalysed by coenzyme F420-0:L-glutamate ligase / coenzyme F420-1:gamma-L-glutamate ligase: FLP23_11765.
- Coenzyme F420-1 => Coenzyme F420. Coenzyme F420-1 + GTP + L-Glutamate <=> Coenzyme F420 + GDP + Orthophosphate (R09400, EC 6.3.2.34). Catalysed by coenzyme F420-0:L-glutamate ligase / coenzyme F420-1:gamma-L-glutamate ligase: FLP23_11765.
- (2R)-O-Phospho-3-sulfolactate => (2R)-3-Sulfolactate. (2R)-O-Phospho-3-sulfolactate + H2O <=> (2R)-3-Sulfolactate + Orthophosphate (R05789, EC 3.1.3.71). Catalysed by 2-phosphosulfolactate phosphatase: FLP23_03805.
- (2R)-3-Sulfolactate => 3-Sulfopyruvate. (2R)-3-Sulfolactate + NAD+ <=> 3-Sulfopyruvate + NADH + H+ (R07136, EC 1.1.1.37). Catalysed by malate dehydrogenase: FLP23_04405.
- L-Serine => 5,10-Methylenetetrahydromethanopterin. L-Serine + 5,6,7,8-Tetrahydromethanopterin <=> 5,10-Methylenetetrahydromethanopterin + Glycine + H2O (R09099, EC 2.1.2.1). Catalysed by glycine hydroxymethyltransferase: FLP23_04495.
- 2-Phospho-D-glycerate <=> 3-Phospho-D-glycerate (R01518, EC 5.4.2.11). Catalysed by 2,3-bisphosphoglycerate-dependent phosphoglycerate mutase: FLP23_04620.

Modules complete in this genome
- Serine biosynthesis, glycerate-3P => serine (M00020)
